Glycerophospholipid metabolism - Methanogenium organophilum
KEGG pathway mou00564
Organism: Methanogenium organophilum (Prokaryotes > Archaea > Methanobacteriota > Methanogenium)
Derived from the reference map by orthology, which does not show that the pathway is active here.
Class: Metabolism > Lipid metabolism

Reactions:
Glycerone phosphate => sn-Glycerol 1-phosphate. sn-Glycerol 1-phosphate + NAD+ <=> Glycerone phosphate + NADH + H+ (R05679, EC 1.1.1.261). Catalysed by glycerol-1-phosphate dehydrogenase [NAD(P)+]: OU421_10115.
sn-Glycerol 1-phosphate => 3-(O-Geranylgeranyl)-sn-glycerol 1-phosphate. Geranylgeranyl diphosphate + sn-Glycerol 1-phosphate <=> Diphosphate + 3-(O-Geranylgeranyl)-sn-glycerol 1-phosphate (R04158, EC 2.5.1.41). Catalysed by phosphoglycerol geranylgeranyltransferase: OU421_09370.
3-(O-Geranylgeranyl)-sn-glycerol 1-phosphate => 2,3-Bis-(O-geranylgeranyl)-sn-glycerol 1-phosphate. Geranylgeranyl diphosphate + 3-(O-Geranylgeranyl)-sn-glycerol 1-phosphate <=> Diphosphate + 2,3-Bis-(O-geranylgeranyl)-sn-glycerol 1-phosphate (R04520, EC 2.5.1.42). Catalysed by geranylgeranylglycerol-phosphate geranylgeranyltransferase: OU421_01925.
2,3-Bis-(O-geranylgeranyl)-sn-glycerol 1-phosphate => CDP-2,3-bis-(O-geranylgeranyl)-sn-glycerol. CTP + 2,3-Bis-(O-geranylgeranyl)-sn-glycerol 1-phosphate <=> Diphosphate + CDP-2,3-bis-(O-geranylgeranyl)-sn-glycerol (R08966, EC 2.7.7.67). Catalysed by CDP-2,3-bis-(O-geranylgeranyl)-sn-glycerol synthase: OU421_10830.
2,3-Bis-(O-geranylgeranyl)-sn-glycerol 1-phosphate => 2,3-Bis-(O-phytanyl)-sn-glycerol 1-phosphate. 2,3-Bis-(O-phytanyl)-sn-glycerol 1-phosphate + 8 NAD+ <=> 2,3-Bis-(O-geranylgeranyl)-sn-glycerol 1-phosphate + 8 NADH + 8 H+ (R10325, EC 1.3.1.101). Catalysed by digeranylgeranylglycerophospholipid reductase: OU421_10180.
2,3-Bis-(O-geranylgeranyl)-sn-glycerol 1-phosphate => 2,3-Bis-(O-phytanyl)-sn-glycerol 1-phosphate. 2,3-Bis-(O-phytanyl)-sn-glycerol 1-phosphate + 8 NADP+ <=> 2,3-Bis-(O-geranylgeranyl)-sn-glycerol 1-phosphate + 8 NADPH + 8 H+ (R10326, EC 1.3.1.101). Catalysed by digeranylgeranylglycerophospholipid reductase: OU421_10180.
2,3-Bis-(O-geranylgeranyl)-sn-glycerol 1-phosphate => 2,3-Bis-(O-phytanyl)-sn-glycerol 1-phosphate. 2,3-Bis-(O-phytanyl)-sn-glycerol 1-phosphate + Acceptor <=> 2,3-Bis-(O-geranylgeranyl)-sn-glycerol 1-phosphate + Reduced acceptor (R10331, EC 1.3.7.11). Catalysed by digeranylgeranylglycerophospholipid reductase: OU421_10180.
Glycerone phosphate => sn-Glycerol 1-phosphate. sn-Glycerol 1-phosphate + NADP+ <=> Glycerone phosphate + NADPH + H+ (R05680, EC 1.1.1.261). Catalysed by glycerol-1-phosphate dehydrogenase [NAD(P)+]: OU421_10115.
Phosphatidylglycerol => Cardiolipin. 2 Phosphatidylglycerol <=> Cardiolipin + Glycerol (R07390, EC 2.7.8.-). Catalysed by cardiolipin synthase A/B: cls (OU421_06440).
